Nitrotoluene degradation in [Faecalibacterium] sp. CAG:74 (metagenomic species pangenome msp_0034)
Subsystem of Gut microbiome atlas model msp_0034, a genome-scale metabolic model of [Faecalibacterium] sp. CAG:74 (metagenomic species pangenome msp_0034). It holds 3 reactions.
The model file names no subsystems; reactions are grouped by the subsystem or pathway that their identifiers have in BiGG, VMH, KEGG or MetaCyc, so a group may be only a fragment of its pathway.

1. rxn07804, EC 1.-.-.-
   2 NADPH + 2 H+ + Trinitrotoluene => H2O + 2 NADP + 4-Hydroxylamino-2,6-dinitrotoluene  (cytosol)

2. rxn07807, EC 1.-.-.-
   2 NADH + 2 H+ + Trinitrotoluene => H2O + 2 NAD + 4-Hydroxylamino-2,6-dinitrotoluene  (cytosol)

3. rxn07832, EC 1.-.-.-
   2 NADH + 2 H+ + Trinitrotoluene <=> H2O + 2 NAD + 2-Hydroxylamino-4,6-dinitrotoluene  (cytosol)